Peroxisomal fatty acid beta-oxidation in Choanephora cucurbitarum

Class: Lipid metabolism. Proteins placed by automatic annotation (unreviewed entries).

Member: acyl-CoA oxidase (EC 1.3.3.6). Genes: POX2 (A0J61_08693, A0A1C7N7F2), ACX1.2_1 (A0J61_06265, A0A1C7NAN5), ACX1.2_0 (A0J61_04850, A0A1C7NDD6), ACX1_1 (A0J61_01751, A0A1C7NM96), ACX1_0 (A0J61_02377, A0A1C7NMA1)
  a 2,3-saturated acyl-CoA + O2 = a (2E)-enoyl-CoA + H2O2 [RHEA:38959]
